Organism: Lutimonas YSD2104, genome GCF_030503675.1 (Bacteroidota); 12 of 21 orthologous groups of one pathway present.

- SUI1, Translation initiation factor 1 (eIF-1/SUI1) (COG0023): QZH61_RS03710 (WP_302044967.1, 118 aa)
- TufA, Translation elongation factor EF-Tu, a GTPase (COG0050): QZH61_RS11980 (WP_302043563.1, 395 aa)
- Pth, Peptidyl-tRNA hydrolase (COG0193; EC 3.1.1.29): QZH61_RS01160 (WP_302044491.1, 188 aa)
- PrfA, Protein chain release factor RF1 (COG0216): QZH61_RS02930 (WP_302044824.1, 358 aa)
- Efp, Translation elongation factor P (EF-P)/translation initiation factor 5A (eIF-5A) (COG0231): QZH61_RS08695 (WP_302042945.1, 188 aa)
- Tsf, Translation elongation factor EF-Ts (COG0264): QZH61_RS01330 (WP_302044522.1, 272 aa)
- InfC, Translation initiation factor IF-3 (COG0290): QZH61_RS02945 (WP_302045788.1, 167 aa)
- InfA, Translation initiation factor IF-1 (COG0361): QZH61_RS04120 (WP_224926471.1, 71 aa)
- FusA, Translation elongation factor EF-G, a GTPase (COG0480): QZH61_RS04005 (WP_302045022.1, 707 aa), QZH61_RS10350 (WP_302043257.1, 701 aa)
- InfB, Translation initiation factor IF-2, a GTPase (COG0532): QZH61_RS01410 (WP_302044534.1, 919 aa)
- PrfB, Protein chain release factor PrfB (COG1186): QZH61_RS00590 (WP_302044384.1, 134 aa), QZH61_RS04735 (WP_302045151.1, 369 aa)
- PrfC, Peptide chain release factor RF-3 (COG4108): QZH61_RS09145 (WP_302043027.1, 529 aa)
Not found in this genome: SUI2 (COG1093), GCD2 (COG1184), eRF1 (COG1503), GCD7 (COG1601), TIF6 (COG1976), EFB1 (COG2092), SelB (COG3276), TEF1 (COG5256), GCD11 (COG5257)

Pathway or system: Translation factors.
